Metabolic network rhea_CAUVN of Caulobacter vibrioides (strain NA1000 / CB15N) (Caulobacter crescentus): one group of reactions.

- pyrimidine monooxygenase: FMNH2 + NADH + uracil + O2 <=> FMN + NAD(+) + H(+) + (Z)-3-ureidoacrylate + H2O [generic compartment 1]. Genes: CCNA_02888
- pyrimidine monooxygenase: FMNH2 + NADH + thymine + O2 <=> FMN + NAD(+) + H(+) + (Z)-2-methylureidoacrylate + H2O [generic compartment 1]. Genes: CCNA_02888
- DNA oxidative demethylase: a methylated nucleobase within DNA + 2-oxoglutarate + O2 <=> a nucleobase within DNA + formaldehyde + CO2 + succinate [generic compartment 1]. Genes: alkB

Group: Oxidoreductases: acting on paired donors, with incorporation or reduction of molecular oxygen. The oxygen incorporated need not be derived from O2 (EC 1.14)
